Pathway: Terpenoid backbone biosynthesis - Paraphotobacterium marinum
KEGG pathway pmai00900
Organism: Paraphotobacterium marinum (Prokaryotes > Bacteria > other Gammaproteobacteria > Paraphotobacterium)
Genes are placed on KEGG's reference pathway by orthology. The organism may not use every step.
Class: Metabolism > Metabolism of terpenoids and polyketides

[C5 isoprenoid biosynthesis, non-mevalonate pathway (module M00096, partly present)]
1. D-Glyceraldehyde 3-phosphate + Pyruvate <=> 1-Deoxy-D-xylulose 5-phosphate. Pyruvate + D-Glyceraldehyde 3-phosphate <=> 1-Deoxy-D-xylulose 5-phosphate + CO2 (R05636, EC 2.2.1.7). Catalysed by 1-deoxy-D-xylulose-5-phosphate synthase: CF386_05315.
2. 1-Deoxy-D-xylulose 5-phosphate => 2-C-Methyl-D-erythritol 4-phosphate. Reaction R05688. No gene is listed for this step.
3. 2-C-Methyl-D-erythritol 4-phosphate => 4-(Cytidine 5'-diphospho)-2-C-methyl-D-erythritol. 2-C-Methyl-D-erythritol 4-phosphate + CTP <=> 4-(Cytidine 5'-diphospho)-2-C-methyl-D-erythritol + Diphosphate (R05633, EC 2.7.7.60). Catalysed by 2-C-methyl-D-erythritol 4-phosphate cytidylyltransferase: ispD (CF386_01710).
4. 4-(Cytidine 5'-diphospho)-2-C-methyl-D-erythritol => 2-Phospho-4-(cytidine 5'-diphospho)-2-C-methyl-D-erythritol. 4-(Cytidine 5'-diphospho)-2-C-methyl-D-erythritol + ATP <=> 2-Phospho-4-(cytidine 5'-diphospho)-2-C-methyl-D-erythritol + ADP (R05634, EC 2.7.1.148). Catalysed by 4-diphosphocytidyl-2-C-methyl-D-erythritol kinase: ispE (CF386_01045).
5. 2-Phospho-4-(cytidine 5'-diphospho)-2-C-methyl-D-erythritol => 2-C-Methyl-D-erythritol 2,4-cyclodiphosphate. 2-Phospho-4-(cytidine 5'-diphospho)-2-C-methyl-D-erythritol <=> 2-C-Methyl-D-erythritol 2,4-cyclodiphosphate + CMP (R05637, EC 4.6.1.12). Catalysed by 2-C-methyl-D-erythritol 2,4-cyclodiphosphate synthase: CF386_01705.
6. 2-C-Methyl-D-erythritol 2,4-cyclodiphosphate => 1-Hydroxy-2-methyl-2-butenyl 4-diphosphate. 2-C-Methyl-D-erythritol 2,4-cyclodiphosphate + 2 Reduced ferredoxin <=> 1-Hydroxy-2-methyl-2-butenyl 4-diphosphate + H2O + 2 Oxidized ferredoxin (R08689, EC 1.17.7.1). Catalysed by (E)-4-hydroxy-3-methylbut-2-enyl-diphosphate synthase: CF386_05215. Alternatively: 1-Hydroxy-2-methyl-2-butenyl 4-diphosphate + H2O + Oxidized flavodoxin <=> 2-C-Methyl-D-erythritol 2,4-cyclodiphosphate + Reduced flavodoxin (R10859, EC 1.17.7.3). Catalysed by (E)-4-hydroxy-3-methylbut-2-enyl-diphosphate synthase: CF386_05215.
7. 1-Hydroxy-2-methyl-2-butenyl 4-diphosphate => Isopentenyl diphosphate. 1-Hydroxy-2-methyl-2-butenyl 4-diphosphate + 2 Reduced ferredoxin + 2 H+ <=> Isopentenyl diphosphate + 2 Oxidized ferredoxin + H2O (R05884, EC 1.17.7.4). Catalysed by 4-hydroxy-3-methylbut-2-en-1-yl diphosphate reductase: CF386_04755.
8. Isopentenyl diphosphate <=> Dimethylallyl diphosphate. Reaction R01123. No gene is listed for this step.

[C10-C20 isoprenoid biosynthesis, bacteria (module M00364, partly present)]
1. Dimethylallyl diphosphate + Isopentenyl diphosphate => Geranyl diphosphate. Dimethylallyl diphosphate + Isopentenyl diphosphate <=> Diphosphate + Geranyl diphosphate (R01658, EC 2.5.1.1). Catalysed by farnesyl diphosphate synthase: CF386_05320.
2. Geranyl diphosphate + Isopentenyl diphosphate => trans,trans-Farnesyl diphosphate. Geranyl diphosphate + Isopentenyl diphosphate <=> Diphosphate + trans,trans-Farnesyl diphosphate (R02003, EC 2.5.1.10). Catalysed by farnesyl diphosphate synthase: CF386_05320.
3. trans,trans-Farnesyl diphosphate + Isopentenyl diphosphate => Geranylgeranyl diphosphate. Reaction R02061. No gene is listed for this step.

[Further reactions]
  Acetyl-CoA <=> Acetoacetyl-CoA. 2 Acetyl-CoA <=> CoA + Acetoacetyl-CoA (R00238, EC 2.3.1.9). Catalysed by acetyl-CoA C-acetyltransferase: CF386_11585.
  trans-Anhydromevalonate 5-phosphate => Isopentenyl phosphate. trans-Anhydromevalonate 5-phosphate <=> Isopentenyl phosphate + CO2 (R12895, EC 4.1.1.126). Catalysed by flavin prenyltransferase: CF386_07420.
  1-Hydroxy-2-methyl-2-butenyl 4-diphosphate => Dimethylallyl diphosphate. Dimethylallyl diphosphate + 2 Oxidized ferredoxin + H2O <=> 1-Hydroxy-2-methyl-2-butenyl 4-diphosphate + 2 Reduced ferredoxin + 2 H+ (R08210, EC 1.17.7.4). Catalysed by 4-hydroxy-3-methylbut-2-en-1-yl diphosphate reductase: CF386_04755.
  trans,trans-Farnesyl diphosphate => di-trans,poly-cis-Undecaprenyl diphosphate. trans,trans-Farnesyl diphosphate + 8 Isopentenyl diphosphate <=> di-trans,poly-cis-Undecaprenyl diphosphate + 8 Diphosphate (R06447, EC 2.5.1.31). Catalysed by undecaprenyl diphosphate synthase: CF386_01405.
  trans,trans-Farnesyl diphosphate => all-trans-Octaprenyl diphosphate. trans,trans-Farnesyl diphosphate + 5 Isopentenyl diphosphate <=> all-trans-Octaprenyl diphosphate + 5 Diphosphate (R09248, EC 2.5.1.90). Catalysed by octaprenyl-diphosphate synthase: CF386_04245.
